A KEGG organism pathway
Organism: Ruania alkalisoli (Prokaryotes > Bacteria > Actinomycetota > Ruania)
The steps and any description are KEGG's general ones. This genome's genes are matched to them by orthology.

Reactions
L-Aspartate => 4-Phospho-L-aspartate. ATP + L-Aspartate <=> ADP + 4-Phospho-L-aspartate (R00480, EC 2.7.2.4). Catalysed by aspartate kinase: IM660_03100.
Sulfate => Adenylyl sulfate. ATP + Sulfate <=> Diphosphate + Adenylyl sulfate (R00529, EC 2.7.7.4). Catalysed by sulfate adenylyltransferase subunit 1: IM660_16390; sulfate adenylyltransferase subunit 2: IM660_16385.
Pyruvate + L-Aspartate 4-semialdehyde => (2S,4S)-4-Hydroxy-2,3,4,5-tetrahydrodipicolinate. L-Aspartate 4-semialdehyde + Pyruvate <=> (2S,4S)-4-Hydroxy-2,3,4,5-tetrahydrodipicolinate + H2O (R10147, EC 4.3.3.7). Catalysed by 4-hydroxy-tetrahydrodipicolinate synthase: IM660_17010, IM660_17820, IM660_18580, IM660_01675, IM660_06100, dapA (IM660_07645), IM660_13735.
(2S,4S)-4-Hydroxy-2,3,4,5-tetrahydrodipicolinate => 2,3,4,5-Tetrahydrodipicolinate. 2,3,4,5-Tetrahydrodipicolinate + NAD+ + H2O <=> (2S,4S)-4-Hydroxy-2,3,4,5-tetrahydrodipicolinate + NADH + H+ (R04198, EC 1.17.1.8). Catalysed by 4-hydroxy-tetrahydrodipicolinate reductase: IM660_07635.
(2S,4S)-4-Hydroxy-2,3,4,5-tetrahydrodipicolinate => 2,3,4,5-Tetrahydrodipicolinate. 2,3,4,5-Tetrahydrodipicolinate + NADP+ + H2O <=> (2S,4S)-4-Hydroxy-2,3,4,5-tetrahydrodipicolinate + NADPH + H+ (R04199, EC 1.17.1.8). Catalysed by 4-hydroxy-tetrahydrodipicolinate reductase: IM660_07635.

Other genes on the map
IM660_03105: aspartate-semialdehyde dehydrogenase [K00133; EC 1.2.1.11]

Compounds on the reference map, across all species
S-Adenosyl-L-methionine; Pyruvate; L-Aspartate; Sulfate; L-Arginine; L-Serine; L-Tyrosine; L-Threonine; Adenylyl sulfate; L-Aspartate 4-semialdehyde; Isonocardicin A; 3-(4-Hydroxyphenyl)pyruvate; Nocardicin E; Nocardicin A; 4-Phospho-L-aspartate; (S)-4-Hydroxymandelate; 4-Hydroxyphenylglyoxylate; 2,3,4,5-Tetrahydrodipicolinate; N-Acetyl-L-2-amino-6-oxopimelate; L-4-Hydroxyphenylglycine; SQ 26180; Nocardicin C; Isonocardicin C; Nocardicin G; (2S,4S)-4-Hydroxy-2,3,4,5-tetrahydrodipicolinate; C20911; C20912; C20913; C20914; C20915; C20916; Tabtoxin; Tabtoxinine-beta-lactam; Isotabtoxin; Tabtoxinine-delta-lactam; N1-Acetyl-tabtoxinine-beta-lactam; Sulfazecin; MM 42842; 3alpha-Hydroxy-3-aminoacylmonobactamic acid

Name of this pathway: Monobactam biosynthesis - Ruania alkalisoli
KEGG pathway halt00261
Class: Metabolism > Biosynthesis of other secondary metabolites

Monobactams are beta-lactam antibiotics containing a monocyclic beta-lactam nucleus, which is structurally different from penicillin and cephalosporin core structures with another fused ring. This diagram shows biosynthesis of nocardicin A, a naturally occurring monobactam, via the pentapeptide formed by condensation of L-4-hydroxyphenylglycine (L-pHPG), L-arginine and L-serine. Other naturally occurring monobactams are also shown but the biosynthetic pathway is not yet fully characterized. Sulfazecin and other 3-aminomonobactamic acid derivatives are derived from serine or threonine, and tabtoxinine-beta-lactam is a phytotoxin. Aztreonam, a synthetic monobactam originally isolated as SQ 26,180 from Chromobacterium violaceum, is the first clinically used monobactam.

Related pathways
Alanine, aspartate and glutamate metabolism; Glycine, serine and threonine metabolism; Lysine biosynthesis; Phenylalanine, tyrosine and tryptophan biosynthesis
